Organism: Musa acuminata
Source: MapMan bin assignment (PLAZA 5.0)

Genes assigned to this bin (2):
- Ma04_g13390
- Ma10_g20790

MapMan bin: External stimuli response > salinity > SOS (Salt Overly Sensitive) signalling pathway > SOS3-SOS2 signalling > protein kinase (SOS2)
Identifier: 26.6.1.1.2
Parent bin: External stimuli response > salinity > SOS (Salt Overly Sensitive) signalling pathway > SOS3-SOS2 signalling
